# A0A8I5ZYM4
Organism: Rattus norvegicus (translated from human by orthology)
Modification: phosphorylation

Substrates and sites (the sources may list a subunit or partner of the modifying enzyme):
- Amph: Ser272 [HPRD, PhosphoSite, phosphoELM]; Ser276 [HPRD, PhosphoSite, phosphoELM]; Ser285 [HPRD, PhosphoSite, phosphoELM]
- Csnk2a1: Thr344 [HPRD, PhosphoSite, phosphoELM]; Thr360 [HPRD, PhosphoSite, phosphoELM]; Ser362 [HPRD, PhosphoSite, phosphoELM]; Ser370 [HPRD, PhosphoSite, phosphoELM]
- Csnk2b: Ser209 [HPRD, PhosphoSite, phosphoELM]
- Dab1: Ser491 [HPRD, PhosphoSite, phosphoELM]
- Grin2a: Ser1232 [HPRD, phosphoELM]
- H3-3b: Ser11 [SIGNOR; PMID 18418385]
- Kif11: Thr926 [HPRD, PhosphoSite, phosphoELM]
- Lmna: Thr19 [HPRD, PhosphoSite, phosphoELM]; Ser22 [HPRD, PhosphoSite, phosphoELM]
- Lmnb1: Ser393 [HPRD, PhosphoSite, phosphoELM]
- Map2k1: Thr286 [HPRD, PhosphoSite, phosphoELM]
- Nes: Thr316 [HPRD, PhosphoSite, phosphoELM]
- Notch1: Ser2513 [PhosphoSite, SIGNOR; PMID 25344755]; Ser2518 [PhosphoSite, SIGNOR; PMID 25344755]
- Pak1: Thr211 [HPRD, PhosphoSite, phosphoELM]
- Ppp1r1b: Thr75 [HPRD, PhosphoSite, phosphoELM]
- Psen1: Thr355 [HPRD, PhosphoSite, phosphoELM]
- Q6LED0: Ser11 [PhosphoSite, SIGNOR; PMID 18418385]
- Rb1: Ser242 [HPRD, PhosphoSite, phosphoELM]; Thr245 [HPRD, PhosphoSite, phosphoELM]; Thr366 [HPRD, PhosphoSite, phosphoELM]; Ser799 [HPRD, PhosphoSite, phosphoELM]; Ser803 [HPRD, PhosphoSite, phosphoELM]
- Rbl2: Thr639 [HPRD, PhosphoSite, phosphoELM]; Ser1064 [HPRD, PhosphoSite, phosphoELM]; Ser1108 [HPRD, PhosphoSite, phosphoELM]
- Smad3: Thr179 [HPRD, PhosphoSite, SIGNOR, phosphoELM; PMID 19914161]; Ser208 [HPRD, PhosphoSite, SIGNOR, phosphoELM; PMID 19914161]; Ser213 [HPRD, PhosphoSite, SIGNOR, phosphoELM; PMID 19914161, 19914168]
- Src: Ser75 [HPRD, PhosphoSite, phosphoELM]
- Stat1: Ser727 [PhosphoSite, REACH, RLIMS-P, SIGNOR, Sparser; PMID 23352233, 24069555, 24088064, 24139904, 26182352, 28139375, 28448849, 28805801, 29239838, 31248103, 31495563, 31552016, 31717492, 34155388]
- Stat3: Tyr705 [PhosphoSite]; Ser727 [PhosphoSite]
- Stat5a: Ser725 [PhosphoSite]
- Stmn1: Ser38 [HPRD, PhosphoSite, phosphoELM]
- Syn1: Ser549 [HPRD, PhosphoSite, phosphoELM]; Ser551 [HPRD, PhosphoSite, phosphoELM]
- Yap1: Thr104 [SIGNOR; PMID 29967145]; Ser271 [SIGNOR; PMID 29967145]; Ser333 [SIGNOR; PMID 29967145]